# Cell cycle organisation > mitosis and meiosis > meiotic recombination > meiotic crossover > FANCM-MHF DNA remodeling complex > DNA translocase component FANCM

Organism: Trifolium pratense
Source: MapMan bin assignment (PLAZA 5.0)

Genes assigned to this bin (1):
- TPR.G26106

Identifier: 13.3.5.5.4.1
Parent bin: Cell cycle organisation > mitosis and meiosis > meiotic recombination > meiotic crossover > FANCM-MHF DNA remodeling complex
